# C5-Branched dibasic acid metabolism - Comamonas odontotermitis
KEGG pathway codo00660
Organism: Comamonas odontotermitis (Prokaryotes > Bacteria > Betaproteobacteria > Comamonas)
Genes are placed on KEGG's reference pathway by orthology. The organism may not use every step.
Class: Metabolism > Carbohydrate metabolism

[Isoleucine biosynthesis, pyruvate => 2-oxobutanoate (module M00535, partly present)]
(1) Pyruvate => (R)-2-Methylmalate. Reaction R07399. No gene is listed for this step.
(2) (R)-2-Methylmalate <=> 2-Methylmaleate. (R)-2-Methylmalate <=> 2-Methylmaleate + H2O (R03896, EC 4.2.1.35). Catalysed by 3-isopropylmalate/(R)-2-methylmalate dehydratase large subunit: leuC (LAD35_16095); 3-isopropylmalate/(R)-2-methylmalate dehydratase small subunit: leuD (LAD35_16105).
(3) 2-Methylmaleate <=> D-erythro-3-Methylmalate. 2-Methylmaleate + H2O <=> D-erythro-3-Methylmalate (R03898, EC 4.2.1.35). Catalysed by 3-isopropylmalate/(R)-2-methylmalate dehydratase large subunit: leuC; 3-isopropylmalate/(R)-2-methylmalate dehydratase small subunit: leuD.
(4) D-erythro-3-Methylmalate <=> 2-Oxobutanoate. 2-Oxobutanoate + CO2 + NADH + H+ <=> D-erythro-3-Methylmalate + NAD+ (R00994, EC 1.1.1.85). Catalysed by 3-isopropylmalate dehydrogenase: leuB (LAD35_16110).

[Further reactions]
- Pyruvate => Parapyruvate. Parapyruvate <=> 2 Pyruvate (R00008, EC 4.1.3.17). Catalysed by 4-hydroxy-4-methyl-2-oxoglutarate aldolase: ligK (LAD35_20165).
- Pyruvate => (S)-2-Acetolactate. (S)-2-Acetolactate + CO2 <=> 2 Pyruvate (R00226, EC 2.2.1.6). Catalysed by acetolactate synthase I/II/III large subunit: LAD35_04635, LAD35_08330, LAD35_13330, LAD35_19230; acetolactate synthase I/III small subunit: ilvN (LAD35_13325).
- Itaconate <=> Itaconyl-CoA. ATP + Itaconate + CoA <=> ADP + Orthophosphate + Itaconyl-CoA (R02404, EC 6.2.1.5). Catalysed by succinyl-CoA synthetase alpha subunit: sucD (LAD35_19620); succinyl-CoA synthetase beta subunit: sucC (LAD35_19625).
- Itaconyl-CoA <=> Itaconate. Succinyl-CoA + Itaconate <=> Succinate + Itaconyl-CoA (R02407, EC 2.8.3.-). Catalysed by itaconate CoA-transferase: LAD35_00915.
- (S)-2-Methylmalate <=> (3S)-Citramalyl-CoA. Succinyl-CoA + (S)-2-Methylmalate <=> Succinate + (3S)-Citramalyl-CoA (R03154, EC 2.8.3.22). Catalysed by itaconate CoA-transferase: LAD35_00915.
